Linoleic acid metabolism - Gigantopelta aegis (peltospirid snail)
KEGG pathway gae00591
Organism: Gigantopelta aegis (peltospirid snail) (Eukaryotes > Animals > other Protostomes > Mollusks)
Projected from a reference pathway through KEGG orthologs, so not all of it need apply to this organism.
Class: Metabolism > Lipid metabolism

Reactions:
  Phosphatidylcholine => Linoleate. Phosphatidylcholine + H2O <=> 1-Acyl-sn-glycero-3-phosphocholine + Linoleate (R07064, EC 3.1.1.4). Catalysed by secretory phospholipase A2: 121368558, 121379163, 121387949, 121391996; phospholipase B1, membrane-associated: 121369880; cytosolic phospholipase A2: 121373716, 121383122; calcium-independent phospholipase A2: 121378657, 121379264; HRAS-like suppressor 3: 121382745, 121383957.
  Linoleate => 9(10)-EpOME. Linoleate + Oxygen + NADPH + H+ <=> 9(10)-EpOME + NADP+ + H2O (R07055, EC 1.14.14.1). Catalysed by cytochrome P450 family 2 subfamily J: 121374745, 121382078; cytochrome P450 family 3 subfamily A: 121372980, 121376062, 121379748, 121381936.
  Linoleate => 12(13)-EpOME. Linoleate + Oxygen + NADPH + H+ <=> 12(13)-EpOME + NADP+ + H2O (R07056, EC 1.14.14.1). Catalysed by cytochrome P450 family 2 subfamily J: 121374745, 121382078; cytochrome P450 family 3 subfamily A: 121372980, 121376062, 121379748, 121381936.
